Transport in unclassified Ruminococcus (metagenomic species pangenome msp_1833)
Subsystem of Gut microbiome atlas model msp_1833, a genome-scale metabolic model of unclassified Ruminococcus (metagenomic species pangenome msp_1833). It holds 151 reactions.
The model file names no subsystems; reactions are grouped by the subsystem or pathway that their identifiers have in BiGG, VMH, KEGG or MetaCyc, so a group may be only a fragment of its pathway.

1. t_Cl
   Cl- [boundary] <=> Cl- [cytosol]

2. t_Sulfate
   Sulfate [boundary] <=> Sulfate [cytosol]

3. t_Cu2+
   Cu2+ [boundary] <=> Cu2+ [cytosol]

4. t_Mg
   Mg [boundary] <=> Mg [cytosol]

5. t_Ca2+
   Ca2+ [boundary] <=> Ca2+ [cytosol]

6. t_NH3
   NH3 [boundary] <=> NH3 [cytosol]

7. t_H2O
   H2O [boundary] <=> H2O [cytosol]

8. t_Biomass
   Biomass [boundary] <=> Biomass [cytosol]

9. t_Butyrate
   Butyrate [boundary] <=> Butyrate [cytosol]

10. t_D-Lactate
   D-Lactate [boundary] <=> D-Lactate [cytosol]

11. t_Ethanol
   Ethanol [boundary] <=> Ethanol [cytosol]

12. t_Formate
   Formate [boundary] <=> Formate [cytosol]

13. t_H2
   H2 [boundary] <=> H2 [cytosol]

14. t_L-Lactate
   L-Lactate [boundary] <=> L-Lactate [cytosol]

15. t_Nitrite
   Nitrite [boundary] <=> Nitrite [cytosol]

16. t_Phosphate
   Phosphate [boundary] <=> Phosphate [cytosol]

17. t_Propionate
   Propionate [boundary] <=> Propionate [cytosol]

18. t_O2
   O2 [boundary] <=> O2 [cytosol]

19. t_D-Glucose
   D-Glucose [boundary] <=> D-Glucose [cytosol]

20. t_CO2
   CO2 [boundary] <=> CO2 [cytosol]

21. t_Acetate
   Acetate [boundary] <=> Acetate [cytosol]

22. t_Succinate
   Succinate [boundary] <=> Succinate [cytosol]

23. t_H2S
   H2S [boundary] <=> H2S [cytosol]

24. t_Fe2
   Fe2+ [boundary] <=> Fe2+ [cytosol]

25. t_fe3
   fe3 [boundary] <=> fe3 [cytosol]

26. t_Acetaldehyde
   Acetaldehyde [boundary] <=> Acetaldehyde [cytosol]

27. t_Adenosine
   Adenosine [boundary] <=> Adenosine [cytosol]

28. t_Allantoin
   Allantoin [boundary] <=> Allantoin [cytosol]

29. t_AMP
   AMP [boundary] <=> AMP [cytosol]

30. t_Amylotriose
   Amylotriose [boundary] <=> Amylotriose [cytosol]

31. t_BIOT
   BIOT [boundary] <=> BIOT [cytosol]

32. t_Choline
   Choline [boundary] <=> Choline [cytosol]

33. t_Cytidine
   Cytidine [boundary] <=> Cytidine [cytosol]

34. t_Cytosine
   Cytosine [boundary] <=> Cytosine [cytosol]

35. t_DAlanine
   D-Alanine [boundary] <=> D-Alanine [cytosol]

36. t_Deoxyadenosine
   Deoxyadenosine [boundary] <=> Deoxyadenosine [cytosol]

37. t_Deoxycytidine
   Deoxycytidine [boundary] <=> Deoxycytidine [cytosol]

38. t_Deoxyguanosine
   Deoxyguanosine [boundary] <=> Deoxyguanosine [cytosol]

39. t_Deoxyinosine
   Deoxyinosine [boundary] <=> Deoxyinosine [cytosol]

40. t_Deoxyuridine
   Deoxyuridine [boundary] <=> Deoxyuridine [cytosol]

41. t_DRibose
   D-Ribose [boundary] <=> D-Ribose [cytosol]

42. t_DSerine
   D-Serine [boundary] <=> D-Serine [cytosol]

43. t_Glycerol
   Glycerol [boundary] <=> Glycerol [cytosol]

44. t_GSH
   GSH [boundary] <=> GSH [cytosol]

45. t_Guanine
   Guanine [boundary] <=> Guanine [cytosol]

46. t_H2S2O3
   H2S2O3 [boundary] <=> H2S2O3 [cytosol]

47. t_Heme
   Heme [boundary] <=> Heme [cytosol]

48. t_Homocysteine
   Homocysteine [boundary] <=> Homocysteine [cytosol]

49. t_HYXN
   HYXN [boundary] <=> HYXN [cytosol]

50. t_Inosine
   Inosine [boundary] <=> Inosine [cytosol]

51. t_LACT
   LACT [boundary] <=> LACT [cytosol]

52. t_LAlanine
   L-Alanine [boundary] <=> L-Alanine [cytosol]

53. t_LArginine
   L-Arginine [boundary] <=> L-Arginine [cytosol]

54. t_LAsparagine
   L-Asparagine [boundary] <=> L-Asparagine [cytosol]

55. t_LAspartate
   L-Aspartate [boundary] <=> L-Aspartate [cytosol]

56. t_LCysteine
   L-Cysteine [boundary] <=> L-Cysteine [cytosol]

57. t_LGlutamate
   L-Glutamate [boundary] <=> L-Glutamate [cytosol]

58. t_LGlutamine
   L-Glutamine [boundary] <=> L-Glutamine [cytosol]

59. t_LHistidine
   L-Histidine [boundary] <=> L-Histidine [cytosol]

60. t_LInositol
   L-Inositol [boundary] <=> L-Inositol [cytosol]

61. t_LIsoleucine
   L-Isoleucine [boundary] <=> L-Isoleucine [cytosol]

62. t_LLeucine
   L-Leucine [boundary] <=> L-Leucine [cytosol]

63. t_LLysine
   L-Lysine [boundary] <=> L-Lysine [cytosol]

64. t_LMethionine
   L-Methionine [boundary] <=> L-Methionine [cytosol]

65. t_LPhenylalanine
   L-Phenylalanine [boundary] <=> L-Phenylalanine [cytosol]

66. t_LThreonine
   L-Threonine [boundary] <=> L-Threonine [cytosol]

67. t_LTryptophan
   L-Tryptophan [boundary] <=> L-Tryptophan [cytosol]

68. t_LTyrosine
   L-Tyrosine [boundary] <=> L-Tyrosine [cytosol]

69. t_LValine
   L-Valine [boundary] <=> L-Valine [cytosol]

70. t_Maltose
   Maltose [boundary] <=> Maltose [cytosol]

71. t_Niacin
   Niacin [boundary] <=> Niacin [cytosol]

72. t_Ornithine
   Ornithine [boundary] <=> Ornithine [cytosol]

73. t_PPi
   PPi [boundary] <=> PPi [cytosol]

74. t_Pyridoxol
   Pyridoxol [boundary] <=> Pyridoxol [cytosol]

75. t_XAN
   XAN [boundary] <=> XAN [cytosol]

76. t_1,3Propanediol
   1,3-Propanediol [boundary] <=> 1,3-Propanediol [cytosol]

77. t_5Deoxyadenosine
   5'-Deoxyadenosine [boundary] <=> 5'-Deoxyadenosine [cytosol]

78. t_Acetoacetate
   Acetoacetate [boundary] <=> Acetoacetate [cytosol]

79. t_Calomide
   Calomide [boundary] <=> Calomide [cytosol]

80. t_Cbl
   Cbl [boundary] <=> Cbl [cytosol]

81. t_Citrate
   Citrate [boundary] <=> Citrate [cytosol]

82. t_CysGly
   Cys-Gly [boundary] <=> Cys-Gly [cytosol]

83. t_Glycine
   Glycine [boundary] <=> Glycine [cytosol]

84. t_Glycolaldehyde
   Glycolaldehyde [boundary] <=> Glycolaldehyde [cytosol]

85. t_LProline
   L-Proline [boundary] <=> L-Proline [cytosol]

86. t_Maltohexaose
   Maltohexaose [boundary] <=> Maltohexaose [cytosol]

87. t_Methanol
   Methanol [boundary] <=> Methanol [cytosol]

88. t_NAcetylDglucosamine
   N-Acetyl-D-glucosamine [boundary] <=> N-Acetyl-D-glucosamine [cytosol]

89. t_PM
   PM [boundary] <=> PM [cytosol]

90. t_Putrescine
   Putrescine [boundary] <=> Putrescine [cytosol]

91. t_Pyridoxal
   Pyridoxal [boundary] <=> Pyridoxal [cytosol]

92. t_Riboflavin
   Riboflavin [boundary] <=> Riboflavin [cytosol]

93. t_Sorbitol
   Sorbitol [boundary] <=> Sorbitol [cytosol]

94. t_Spermidine
   Spermidine [boundary] <=> Spermidine [cytosol]

95. t_Sucrose
   Sucrose [boundary] <=> Sucrose [cytosol]

96. t_Taurine
   Taurine [boundary] <=> Taurine [cytosol]

97. t_Thiamin
   Thiamin [boundary] <=> Thiamin [cytosol]

98. t_TRHL
   TRHL [boundary] <=> TRHL [cytosol]

99. t_Uracil
   Uracil [boundary] <=> Uracil [cytosol]

100. t_Uridine
   Uridine [boundary] <=> Uridine [cytosol]

101. t_Mn2+
   Mn2+ [boundary] <=> Mn2+ [cytosol]

102. t_Formaldehyde
   Formaldehyde [boundary] <=> Formaldehyde [cytosol]

103. t_Fumarate
   Fumarate [boundary] <=> Fumarate [cytosol]

104. t_Oxidized glutathione
   Oxidized glutathione [boundary] <=> Oxidized glutathione [cytosol]

105. t_Adenine
   Adenine [boundary] <=> Adenine [cytosol]

106. t_Nicotinamide
   Nicotinamide [boundary] <=> Nicotinamide [cytosol]

107. t_Co2+
   Co2+ [boundary] <=> Co2+ [cytosol]

108. t_D-Glutamate
   D-Glutamate [boundary] <=> D-Glutamate [cytosol]

109. t_Nitrate
   Nitrate [boundary] <=> Nitrate [cytosol]

110. t_Chorismate
   Chorismate [boundary] <=> Chorismate [cytosol]

111. t_Folate
   Folate [boundary] <=> Folate [cytosol]

112. t_Siroheme
   Siroheme [boundary] <=> Siroheme [cytosol]

113. t_Menaquinone 7
   Menaquinone 7 [boundary] <=> Menaquinone 7 [cytosol]

114. NADH dehydrogenase (menaquinone-7 & 4 protons), EC 1.6.5.3
   NADH [cytosol] + 5 H+ [cytosol] + Menaquinone 7 [cytosol] => NAD [cytosol] + mql7 [cytosol] + 4 H+ [extracellularC]

115. NADH dehydrogenase (Menaquinone 7 & 2 protons)
   NADH [cytosol] + 3 H+ [cytosol] + Menaquinone 7 [cytosol] => NAD [cytosol] + mql7 [cytosol] + 2 H+ [extracellularC]

116. t_2-Demethylmenaquinone 8
   2-Demethylmenaquinone 8 [boundary] <=> 2-Demethylmenaquinone 8 [cytosol]

117. NADH dehydrogenase (demethylmenaquinone-8 & 3 protons) (periplasm), EC 1.6.5.3
   NADH [cytosol] + 2-Demethylmenaquinone 8 [cytosol] + H+ [extracellularC] => NAD [cytosol] + 2-Demethylmenaquinol 8 [cytosol]

118. NADH dehydrogenase (demethylmenaquinone-8 & 2.8 protons), EC 1.6.5.3
   NADH [cytosol] + 3.8 H+ [cytosol] + 2-Demethylmenaquinone 8 [cytosol] => NAD [cytosol] + 2-Demethylmenaquinol 8 [cytosol] + 2.8 H+ [extracellularC]

119. t_Menaquinone 8
   Menaquinone 8 [boundary] <=> Menaquinone 8 [cytosol]

120. NADH dehydrogenase (menaquinone-8 & 3 protons) (periplasm), EC 1.6.5.3
   NADH [cytosol] + 4 H+ [cytosol] + Menaquinone 8 [cytosol] => NAD [cytosol] + Menaquinol 8 [cytosol] + 3 H+ [extracellularC]

121. NADH dehydrogenase (menaquinone-8 & 2 protons), EC 1.6.5.3
   NADH [cytosol] + 3 H+ [cytosol] + Menaquinone 8 [cytosol] => NAD [cytosol] + Menaquinol 8 [cytosol] + 2 H+ [extracellularC]

122. t_Ubiquinone-8
   Ubiquinone-8 [boundary] <=> Ubiquinone-8 [cytosol]

123. t_2-Oxobutyrate
   2-Oxobutyrate [boundary] <=> 2-Oxobutyrate [cytosol]

124. t_3MOP
   3MOP [boundary] <=> 3MOP [cytosol]

125. t_Glycerol-3-phosphate
   Glycerol-3-phosphate [boundary] <=> Glycerol-3-phosphate [cytosol]

126. t_H+
   H+ [boundary] <=> H+ [cytosol]

127. t_Nicotinamide ribonucleotide
   Nicotinamide ribonucleotide [boundary] <=> Nicotinamide ribonucleotide [cytosol]

128. t_PAN
   PAN [boundary] <=> PAN [cytosol]

129. t_Pyridoxal phosphate
   Pyridoxal phosphate [boundary] <=> Pyridoxal phosphate [cytosol]

130. t_Zn2+
   Zn2+ [boundary] <=> Zn2+ [cytosol]

131. t_1,2-Diacyl-sn-glycerol dioctadecanoyl
   1,2-Diacyl-sn-glycerol dioctadecanoyl [boundary] <=> 1,2-Diacyl-sn-glycerol dioctadecanoyl [cytosol]

132. t_meso-2,6-Diaminopimelate
   meso-2,6-Diaminopimelate [boundary] <=> meso-2,6-Diaminopimelate [cytosol]

133. t_L-Serine
   L-Serine [boundary] <=> L-Serine [cytosol]

134. t_D-Fructose
   D-Fructose [boundary] <=> D-Fructose [cytosol]

135. t_D-Mannose
   D-Mannose [boundary] <=> D-Mannose [cytosol]

136. t_beta D-Galactose
   beta D-Galactose [boundary] <=> beta D-Galactose [cytosol]

137. t_L-Fucose
   L-Fucose [boundary] <=> L-Fucose [cytosol]

138. t_Starch
   Starch [boundary] <=> Starch [cytosol]

139. t_octanoate
   octanoate [boundary] <=> octanoate [cytosol]

140. t_Amylose
   Amylose [boundary] <=> Amylose [cytosol]

141. t_Raffinose_Melitose
   Melitose [boundary] <=> Melitose [cytosol]

142. t_Isovaleric_acid
   Isovaleric acid [boundary] <=> Isovaleric acid [cytosol]

143. t_H2O2
   H2O2 [boundary] <=> H2O2 [cytosol]

144. t_Nitric_oxide
   NO [boundary] <=> NO [cytosol]

145. NADH dehydrogenase (ubiquinone-8 & 3 protons) (periplasm), EC 1.6.5.3
   NADH [cytosol] + 4 H+ [cytosol] + Ubiquinone-8 [cytosol] => NAD [cytosol] + Ubiquinol-8 [cytosol] + 3 H+ [extracellularC]

146. NADH:ubiquinone oxidoreductase, EC 1.6.5.3, 1.6.99.3
   QH2 [cytosol] => Q [cytosol] + 2 H+ [extracellularC]

147. NADH dehydrogenase (ubiquinone-8 & 4 protons), EC 1.6.5.3
   NADH [cytosol] + 5 H+ [cytosol] + Ubiquinone-8 [cytosol] => NAD [cytosol] + Ubiquinol-8 [cytosol] + 4 H+ [extracellularC]

148. NADH dehydrogenase (methylmenaquinone-7 & 4 protons), EC 1.6.5.3
   NADH [cytosol] + 5 H+ [cytosol] + methylmenaquinone 7 [cytosol] => NAD [cytosol] + methymenaquinol 7 [cytosol] + 4 H+ [extracellularC]

149. NADH dehydrogenase (ubiquinone-8 & 3.5 protons), EC 1.6.5.3
   NADH [cytosol] + 4.5 H+ [cytosol] + Ubiquinone-8 [cytosol] => NAD [cytosol] + Ubiquinol-8 [cytosol] + 3.5 H+ [extracellularC]

150. t_Sulfite
   Sulfite [boundary] <=> Sulfite [cytosol]

151. t_Nitrogen
   N2 [boundary] <=> N2 [cytosol]